Disease: Arboleda-Tham syndrome
Species: Mus musculus
Database: Rat Genome Database disease ontology annotations
Description: An autosomal dominant intellectual developmental disorder that has material basis in an autosomal dominant mutation of the KAT6A gene on chromosome 8p11.21.
Identifier: DOID:0070062
Synonyms: ARTHS; autosomal dominant intellectual disability-craniofacial anomalies-cardiac defects syndrome; autosomal dominant mental retardation 32; autosomal dominant non-syndromic intellectual disability 32; KAT6A-RELATED CONDITION; KAT6A-RELATED DISORDERS
Parent terms: is a autosomal dominant intellectual developmental disorder; is a microcephaly; is a syndrome; is a Multiple Abnormalities; is a Developmental Disabilities
Evidence codes: ISO sequence orthology

Genes annotated directly (3):
- Cog6 (component of oligomeric golgi complex 6): ISO from ClinVar PMID:25741868
- Kat6a (K(lysine) acetyltransferase 6A): ISO from OMIM; ISO from ClinVar PMID:17374998
- Osm (oncostatin M): ISO from ClinVar PMID:25741868
